# Purine metabolism - Bifidobacterium subtile
KEGG pathway bsue00230
Organism: Bifidobacterium subtile (Prokaryotes > Bacteria > Actinomycetota > Bifidobacterium)
The steps and any description are KEGG's general ones. This genome's genes are matched to them by orthology.
Class: Metabolism > Nucleotide metabolism

De novo purine biosynthesis, PRPP + glutamine => IMP (module M00048, complete in this genome):
1) 5-Phospho-alpha-D-ribose 1-diphosphate + L-Glutamine => 5-Phosphoribosylamine. 5-Phosphoribosylamine + Diphosphate + L-Glutamate <=> L-Glutamine + 5-Phospho-alpha-D-ribose 1-diphosphate + H2O (R01072, EC 2.4.2.14). Catalysed by amidophosphoribosyltransferase: BS3272_03830.
2) 5-Phosphoribosylamine => 5'-Phosphoribosylglycinamide. ATP + 5-Phosphoribosylamine + Glycine <=> ADP + Orthophosphate + 5'-Phosphoribosylglycinamide (R04144, EC 6.3.4.13). Catalysed by phosphoribosylamine---glycine ligase: purD (BS3272_03820).
3) 5'-Phosphoribosylglycinamide => 5'-Phosphoribosyl-N-formylglycinamide. Formate + ATP + 5'-Phosphoribosylglycinamide <=> ADP + Orthophosphate + 5'-Phosphoribosyl-N-formylglycinamide (R06974, EC 6.3.1.21). Catalysed by phosphoribosylglycinamide formyltransferase 2: purT (BS3272_03890).
4) 5'-Phosphoribosyl-N-formylglycinamide => 2-(Formamido)-N1-(5'-phosphoribosyl)acetamidine. ATP + 5'-Phosphoribosyl-N-formylglycinamide + L-Glutamine + H2O <=> ADP + Orthophosphate + 2-(Formamido)-N1-(5'-phosphoribosyl)acetamidine + L-Glutamate (R04463, EC 6.3.5.3). Catalysed by phosphoribosylformylglycinamidine synthase: BS3272_03880.
5) 2-(Formamido)-N1-(5'-phosphoribosyl)acetamidine => Aminoimidazole ribotide. ATP + 2-(Formamido)-N1-(5'-phosphoribosyl)acetamidine <=> ADP + Orthophosphate + Aminoimidazole ribotide (R04208, EC 6.3.3.1). Catalysed by phosphoribosylformylglycinamidine cyclo-ligase: BS3272_03825.
6) Aminoimidazole ribotide => 5-Carboxyamino-1-(5-phospho-D-ribosyl)imidazole. ATP + Aminoimidazole ribotide + HCO3- <=> ADP + Orthophosphate + 5-Carboxyamino-1-(5-phospho-D-ribosyl)imidazole (R07404, EC 6.3.4.18). Catalysed by 5-(carboxyamino)imidazole ribonucleotide synthase: purK (BS3272_03800).
7) 5-Carboxyamino-1-(5-phospho-D-ribosyl)imidazole <=> 1-(5-Phospho-D-ribosyl)-5-amino-4-imidazolecarboxylate (R07405, EC 5.4.99.18). Catalysed by 5-(carboxyamino)imidazole ribonucleotide mutase: purE (BS3272_03795).
8) 1-(5-Phospho-D-ribosyl)-5-amino-4-imidazolecarboxylate <=> 1-(5'-Phosphoribosyl)-5-amino-4-(N-succinocarboxamide)-imidazole. ATP + 1-(5-Phospho-D-ribosyl)-5-amino-4-imidazolecarboxylate + L-Aspartate <=> ADP + Orthophosphate + 1-(5'-Phosphoribosyl)-5-amino-4-(N-succinocarboxamide)-imidazole (R04591, EC 6.3.2.6). Catalysed by phosphoribosylaminoimidazole-succinocarboxamide synthase: BS3272_03885.
9) 1-(5'-Phosphoribosyl)-5-amino-4-(N-succinocarboxamide)-imidazole <=> 1-(5'-Phosphoribosyl)-5-amino-4-imidazolecarboxamide. 1-(5'-Phosphoribosyl)-5-amino-4-(N-succinocarboxamide)-imidazole <=> Fumarate + 1-(5'-Phosphoribosyl)-5-amino-4-imidazolecarboxamide (R04559, EC 4.3.2.2). Catalysed by adenylosuccinate lyase: purB (BS3272_04095).
10) 1-(5'-Phosphoribosyl)-5-amino-4-imidazolecarboxamide => 1-(5'-Phosphoribosyl)-5-formamido-4-imidazolecarboxamide. 10-Formyltetrahydrofolate + 1-(5'-Phosphoribosyl)-5-amino-4-imidazolecarboxamide <=> Tetrahydrofolate + 1-(5'-Phosphoribosyl)-5-formamido-4-imidazolecarboxamide (R04560, EC 2.1.2.3). Catalysed by phosphoribosylaminoimidazolecarboxamide formyltransferase / IMP cyclohydrolase: purH (BS3272_04790).
11) 1-(5'-Phosphoribosyl)-5-formamido-4-imidazolecarboxamide <=> IMP. IMP + H2O <=> 1-(5'-Phosphoribosyl)-5-formamido-4-imidazolecarboxamide (R01127, EC 3.5.4.10). Catalysed by phosphoribosylaminoimidazolecarboxamide formyltransferase / IMP cyclohydrolase: purH.

Guanine ribonucleotide biosynthesis, IMP => GDP,GTP (module M00050, partly present):
1) IMP => Xanthosine 5'-phosphate. IMP + NAD+ + H2O <=> Xanthosine 5'-phosphate + NADH + H+ (R01130, EC 1.1.1.205). Catalysed by IMP dehydrogenase: guaB (BS3272_02195), BS3272_05000.
2) Xanthosine 5'-phosphate => GMP. ATP + Xanthosine 5'-phosphate + Ammonia <=> AMP + Diphosphate + GMP (R01230, EC 6.3.5.2). Catalysed by GMP synthase (glutamine-hydrolysing): BS3272_01430, guaA (BS3272_06385). Alternatively: ATP + Xanthosine 5'-phosphate + L-Glutamine + H2O <=> AMP + Diphosphate + GMP + L-Glutamate (R01231, EC 6.3.5.2). Catalysed by GMP synthase (glutamine-hydrolysing): BS3272_01430, guaA.
3) GMP <=> GDP. ATP + GMP <=> ADP + GDP (R00332, EC 2.7.4.8). Catalysed by guanylate kinase: gmk (BS3272_04010).
4) GDP <=> GTP. Reaction R00330. No gene is listed for this step.

Adenine ribonucleotide degradation, AMP => Urate (module M00958, partly present):
1) AMP => IMP. Reaction R00181. No gene is listed for this step.
2) IMP => Inosine. IMP + H2O <=> Inosine + Orthophosphate (R01126, EC 3.1.3.5). Catalysed by 5'-nucleotidase: BS3272_04235.
3) From the substrate of step 1: AMP => Adenosine. AMP + H2O <=> Adenosine + Orthophosphate (R00183, EC 3.1.3.5). Catalysed by 5'-nucleotidase: BS3272_04235.
4) Adenosine => Inosine. Adenosine + H2O <=> Inosine + Ammonia (R01560, EC 3.5.4.4). Catalysed by purine-nucleoside/S-methyl-5'-thioadenosine phosphorylase / adenosine deaminase: BS3272_00920.
5) Inosine <=> Hypoxanthine. Inosine + Orthophosphate <=> Hypoxanthine + alpha-D-Ribose 1-phosphate (R01863, EC 2.4.2.1). Catalysed by purine-nucleoside/S-methyl-5'-thioadenosine phosphorylase / adenosine deaminase: BS3272_00920.
6) Hypoxanthine => Xanthine. Reaction R01768 or R01769. No gene is listed for this step.
7) Xanthine => Urate. Reaction R02103 or R02107. No gene is listed for this step.

Adenine ribonucleotide biosynthesis, IMP => ADP,ATP (module M00049, partly present):
1) IMP => N6-(1,2-Dicarboxyethyl)-AMP. GTP + IMP + L-Aspartate <=> GDP + Orthophosphate + N6-(1,2-Dicarboxyethyl)-AMP (R01135, EC 6.3.4.4). Catalysed by adenylosuccinate synthase: BS3272_09835.
2) N6-(1,2-Dicarboxyethyl)-AMP => AMP. N6-(1,2-Dicarboxyethyl)-AMP <=> Fumarate + AMP (R01083, EC 4.3.2.2). Catalysed by adenylosuccinate lyase: purB.
3) AMP <=> ADP. ATP + AMP <=> 2 ADP (R00127, EC 2.7.4.3). Catalysed by adenylate kinase: BS3272_01310.
4) ADP <=> ATP. Reaction R00331. No gene is listed for this step.

Guanine ribonucleotide degradation, GMP => Urate (module M00959, partly present):
1) GMP => Guanosine. GMP + H2O <=> Guanosine + Orthophosphate (R01227, EC 3.1.3.5). Catalysed by 5'-nucleotidase: BS3272_04235.
2) Guanosine <=> Guanine. Guanosine + Orthophosphate <=> Guanine + alpha-D-Ribose 1-phosphate (R02147, EC 2.4.2.1). Catalysed by purine-nucleoside/S-methyl-5'-thioadenosine phosphorylase / adenosine deaminase: BS3272_00920.
3) Guanine => Xanthine. Guanine + H2O <=> Xanthine + Ammonia (R01676, EC 3.5.4.3). Catalysed by guanine deaminase: BS3272_00780.
4) Xanthine => Urate. Reaction R02103 or R02107. No gene is listed for this step.

Further reactions:
  (S)-Allantoin <=> Allantoate. (S)-Allantoin + H2O <=> Allantoate (R02425, EC 3.5.2.5). Catalysed by allantoinase: allB (BS3272_10545).
  D-Ribose 5-phosphate => 5-Phospho-alpha-D-ribose 1-diphosphate. ATP + D-Ribose 5-phosphate <=> AMP + 5-Phospho-alpha-D-ribose 1-diphosphate (R01049, EC 2.7.6.1). Catalysed by ribose-phosphate pyrophosphokinase: BS3272_05715, BS3272_10105.
  1-(5'-Phosphoribosyl)-5-amino-4-imidazolecarboxamide <=> 5-Amino-4-imidazolecarboxyamide. 1-(5'-Phosphoribosyl)-5-amino-4-imidazolecarboxamide + Diphosphate <=> 5-Amino-4-imidazolecarboxyamide + 5-Phospho-alpha-D-ribose 1-diphosphate (R04378, EC 2.4.2.7). Catalysed by adenine phosphoribosyltransferase: BS3272_04770.
  Adenine => Hypoxanthine. Adenine + H2O <=> Hypoxanthine + Ammonia (R01244, EC 3.5.4.2). Catalysed by adenine deaminase: BS3272_08550.
  Hypoxanthine => IMP. IMP + Diphosphate <=> Hypoxanthine + 5-Phospho-alpha-D-ribose 1-diphosphate (R01132, EC 2.4.2.8). Catalysed by hypoxanthine phosphoribosyltransferase: hpt (BS3272_07880).
  dAMP <=> dADP. ATP + dAMP <=> ADP + dADP (R01547, EC 2.7.4.3). Catalysed by adenylate kinase: BS3272_01310.
  dAMP <=> Deoxyadenosine. dAMP + H2O <=> Deoxyadenosine + Orthophosphate (R02088, EC 3.1.3.5). Catalysed by 5'-nucleotidase: BS3272_04235.
  AMP <=> Adenine. AMP + Diphosphate <=> Adenine + 5-Phospho-alpha-D-ribose 1-diphosphate (R00190, EC 2.4.2.7). Catalysed by adenine phosphoribosyltransferase: BS3272_04770.
  Adenosine <=> Adenine. Adenosine + Orthophosphate <=> Adenine + alpha-D-Ribose 1-phosphate (R01561, EC 2.4.2.1). Catalysed by purine-nucleoside/S-methyl-5'-thioadenosine phosphorylase / adenosine deaminase: BS3272_00920.
  Xanthine => Xanthosine 5'-phosphate. Xanthosine 5'-phosphate + Diphosphate <=> Xanthine + 5-Phospho-alpha-D-ribose 1-diphosphate (R02142, EC 2.4.2.22, 2.4.2.8). Catalysed by hypoxanthine phosphoribosyltransferase: hpt; xanthine phosphoribosyltransferase: BS3272_06345.
  Xanthosine 5'-phosphate => Xanthosine. Xanthosine 5'-phosphate + H2O <=> Xanthosine + Orthophosphate (R02719, EC 3.1.3.5). Catalysed by 5'-nucleotidase: BS3272_04235.
  (S)-Allantoin <=> (R)(-)-Allantoin (R03925, EC 5.1.99.3). Catalysed by allantoin racemase: BS3272_10560.
  Allantoate => (S)-Ureidoglycine. Allantoate + H2O <=> (S)-Ureidoglycine + Ammonia + CO2 (R02423, EC 3.5.3.9). Catalysed by allantoate deiminase: BS3272_10550.
  Urea => HCO3- + Ammonia. Urea + 2 H2O <=> HCO3- + 2 Ammonia (R13420, EC 3.5.1.5). Catalysed by urease subunit alpha: ureC (BS3272_06295); urease subunit gamma/beta: BS3272_06300.
  (S)-Ureidoglycine => Glycine + Oxalureate. (S)-Ureidoglycine + Glyoxylate <=> Glycine + Oxalureate (R10908, EC 2.6.1.112). Catalysed by (S)-ureidoglycine---glyoxylate transaminase: BS3272_10555.
  ADP => dADP. dADP + Thioredoxin disulfide + H2O <=> Thioredoxin + ADP (R02017, EC 1.17.4.1). Catalysed by ribonucleoside-diphosphate reductase alpha chain: nrdE (BS3272_00665); ribonucleoside-diphosphate reductase beta chain: nrdF (BS3272_00660).
  3',5'-Cyclic AMP => AMP. 3',5'-Cyclic AMP + H2O <=> AMP (R00191, EC 3.1.4.53). Catalysed by 3',5'-cyclic-AMP phosphodiesterase: BS3272_10770.
  ATP => dATP. ATP + Formate <=> dATP + CO2 + H2O (R11634, EC 1.1.98.6). Catalysed by ribonucleoside-triphosphate reductase (formate): nrdD (BS3272_02910).
  GMP => IMP. IMP + Ammonia + NADP+ <=> GMP + NADPH + H+ (R01134, EC 1.7.1.7). Catalysed by GMP reductase: BS3272_09950.
  Guanine => GMP. GMP + Diphosphate <=> Guanine + 5-Phospho-alpha-D-ribose 1-diphosphate (R01229, EC 2.4.2.22, 2.4.2.8). Catalysed by hypoxanthine phosphoribosyltransferase: hpt; xanthine phosphoribosyltransferase: BS3272_06345.
  GDP => dGDP. dGDP + Thioredoxin disulfide + H2O <=> GDP + Thioredoxin (R02019, EC 1.17.4.1). Catalysed by ribonucleoside-diphosphate reductase alpha chain: nrdE; ribonucleoside-diphosphate reductase beta chain: nrdF.
  dGTP => dGMP. dGTP + H2O <=> dGMP + Diphosphate (R01855, EC 3.6.1.-). Catalysed by XTP/dITP diphosphohydrolase: BS3272_01510.
  dGMP <=> Deoxyguanosine. dGMP + H2O <=> Deoxyguanosine + Orthophosphate (R01968, EC 3.1.3.5). Catalysed by 5'-nucleotidase: BS3272_04235.
  dGMP <=> dGDP. ATP + dGMP <=> ADP + dGDP (R02090, EC 2.7.4.8). Catalysed by guanylate kinase: gmk.
  N6-Succino-2-amino-2'-deoxyadenylate => dZMP. N6-Succino-2-amino-2'-deoxyadenylate <=> dZMP + Fumarate (R12851, EC 4.3.2.2). Catalysed by adenylosuccinate lyase: purB.
  dZMP => dZDP. dZMP + ATP <=> dZDP + ADP (R12852, EC 2.7.4.8). Catalysed by guanylate kinase: gmk.
  dGTP => Deoxyguanosine. dGTP + H2O <=> Deoxyguanosine + Triphosphate (R01856, EC 3.1.5.1). Catalysed by dGTPase: BS3272_02440.
  GTP => Guanosine 3'-diphosphate 5'-triphosphate. ATP + GTP <=> AMP + Guanosine 3'-diphosphate 5'-triphosphate (R00429, EC 2.7.6.5). Catalysed by GTP diphosphokinase / guanosine-3',5'-bis(diphosphate) 3'-diphosphatase: BS3272_02715; GTP pyrophosphokinase: BS3272_03015.
  Guanosine 3'-diphosphate 5'-triphosphate <=> Guanosine 3',5'-bis(diphosphate). Guanosine 3'-diphosphate 5'-triphosphate + H2O <=> Guanosine 3',5'-bis(diphosphate) + Orthophosphate (R03409, EC 3.6.1.11, 3.6.1.40). Catalysed by exopolyphosphatase / guanosine-5'-triphosphate,3'-diphosphate pyrophosphatase: BS3272_06725.
  Guanosine 3',5'-bis(diphosphate) <=> GDP. Guanosine 3',5'-bis(diphosphate) + H2O <=> GDP + Diphosphate (R00336, EC 3.1.7.2). Catalysed by GTP diphosphokinase / guanosine-3',5'-bis(diphosphate) 3'-diphosphatase: BS3272_02715.
  GTP => dGTP. GTP + Formate <=> dGTP + CO2 + H2O (R11633, EC 1.1.98.6). Catalysed by ribonucleoside-triphosphate reductase (formate): nrdD.
  ITP => IMP. ITP + H2O <=> IMP + Diphosphate (R00720, EC 3.6.1.66). Catalysed by XTP/dITP diphosphohydrolase: BS3272_01510.
  ADP-ribose => D-Ribose 5-phosphate. ADP-ribose + H2O <=> AMP + D-Ribose 5-phosphate (R01054, EC 3.6.1.13, 3.6.1.-). Catalysed by ADP-ribose diphosphatase: BS3272_06485.
  alpha-D-Ribose 1-phosphate <=> D-Ribose 5-phosphate (R01057, EC 5.4.2.2). Catalysed by phosphoglucomutase: BS3272_08395.
  XTP => Xanthosine 5'-phosphate. XTP + H2O <=> Xanthosine 5'-phosphate + Diphosphate (R02720, EC 3.6.1.66). Catalysed by XTP/dITP diphosphohydrolase: BS3272_01510.
  dITP => 2'-Deoxyinosine 5'-phosphate. dITP + H2O <=> 2'-Deoxyinosine 5'-phosphate + Diphosphate (R03531, EC 3.6.1.66). Catalysed by XTP/dITP diphosphohydrolase: BS3272_01510.

Modules complete in this genome:
  De novo purine biosynthesis, PRPP + glutamine => IMP (M00048)
  PRPP biosynthesis, ribose-5P => PRPP (M00005)
